Cell cycle organisation > organelle division > mitochondrion and peroxisome division > PEX11-repression factor (FHA3)
Saccharum spontaneum, MapMan bin assignment (PLAZA 5.0)

Identifier: 13.6.2.6
Parent bin: Cell cycle organisation > organelle division > mitochondrion and peroxisome division

Genes assigned to this bin (2):
- Sspon.07G0025910-2D
- Sspon.07G0025910-1B
